Mitophagy - animal - Chrysoperla carnea
KEGG pathway ccrn04137
Organism: Chrysoperla carnea (Eukaryotes > Animals > Insects > other Insecta)
The steps and any description are KEGG's general ones. This genome's genes are matched to them by orthology.
Class: Cellular Processes > Transport and catabolism

Mitochondria act as the energy powerhouse of the cell, and are essential for eukaryotic cells to grow and function normally. However, deleterious byproducts of oxidative phosphorylation process called reactive oxidative species (ROS) lead to mitochondrial dysfunction. If the damage is too excessive to be repaired, such mitochondria are selectively recognized and targeted for degradation by a specific mode of autophagy, termed mitophagy. The loss of the mitochondrial membrane potential can induce mitophagy, involving the kinase PINK1 and the E3 ligase Parkin. PINK1 serves as the sensor for the mitochondrial depolarization and recruits Parkin, followed by ubiquitin-dependent recruitment of mitophagy receptors. There are also several PINK1/Parkin-independent mitophagy pathways, in which a group of LIR-containing receptors are required in response to different stimuli. Mitophagy contributes to the maintenance of a healthy mitochondrial network and the prevention of programmed cell death.

Interactions and regulation (reference wiring, genes placed by orthology):
  Key: -> activation, -| inhibition, => induced expression, =| repressed expression, --- binding, -+- dissociation, ..> indirect effect, -/- lost interaction, ... state change.
  123298106 [AMFR] -> the complex of RpL40/RpS27A/123292389 [UBB_C] + Marf group (Marf, Miro, Tom70, 123298578 [FKBP8]) (ubiquitination)
  Smurf -> the complex of RpL40/RpS27A/123292389 [UBB_C] + Marf group (ubiquitination)
  123306224 [MARCH5] -> the complex of RpL40/RpS27A/123292389 [UBB_C] + Marf group (ubiquitination)
  the complex of Tom40 + Tom70 -> ari-1; Atg6
  the complex of Tom40 + Tom70 -> park (phosphorylation)
  ari-1 -> the complex of RpL40/RpS27A/123292389 [UBB_C] + Marf group (ubiquitination)
  park -> the complex of RpL40/RpS27A/123292389 [UBB_C] + Marf group (ubiquitination)
  park -| Marf
  Marf --- Opa1
  HUWE1 -> the complex of RpL40/RpS27A/123292389 [UBB_C] + Marf group (ubiquitination)
  123295479 [MUL1] -> the complex of RpL40/RpS27A/123292389 [UBB_C] + Marf group (ubiquitination)
  Usp30 -| Marf group
  CkIIbeta/123296985 [CSNK2A]/123302222 [CSNK2A] -| 123303123 [FUNDC1] (phosphorylation)
  123303123 [FUNDC1] --- 123298102 [MAP1LC]
  Src64B -| 123303123 [FUNDC1] (phosphorylation)
  Pgam5 -| 123303123 [FUNDC1] (dephosphorylation)
  BNIP3 --- 123298102 [MAP1LC]
  PEK -> eIF2alpha (phosphorylation)
  Ras85D/Ras64B/123294991 [MRAS] -> sima (indirect effect)
  sima => BNIP3
  123298578 [FKBP8] --- 123298102 [MAP1LC]
  123295479 [MUL1] --- 123298102 [MAP1LC]
  123300872 [SAM50] --- 123298102 [MAP1LC]
  Phb2 --- 123298102 [MAP1LC]
  Rabex-5 -> Rab5
  the complex of Mon1 + Ccz1 -> Rab7
  park -> Mitf (indirect effect)
  Fis1 -> Tbc1d15-17
  Tbc1d15-17 -> Rab7

Genes:
  RpL40 (123296411): ubiquitin-60S ribosomal protein L40 [K02927]
  RpS27A (123299867): ubiquitin-40S ribosomal protein S27a [K02977]
  123296985: casein kinase II subunit alpha isoform X1 [K03097; EC 2.7.11.1]
  123302222: casein kinase II subunit alpha [K03097; EC 2.7.11.1]
  CkIIbeta (123294256): casein kinase II subunit beta isoform X1 [K03115]
  eIF2alpha (123304427): translation initiation factor 2 subunit 1 [K03237]
  bsk (123300041): stress-activated protein kinase JNK isoform X1 [K04440; EC 2.7.11.24]
  park (123290926): E3 ubiquitin-protein ligase parkin isoform X1 [K04556; EC 2.3.2.31]
  Smurf (123295577): E3 ubiquitin-protein ligase SMURF2 [K04678; EC 2.3.2.26]
  IKKepsilon (123298180): serine/threonine-protein kinase TBK1 [K05410; EC 2.7.11.10]
  Src64B (123298429): tyrosine-protein kinase Src64B [K05704; EC 2.7.10.2]
  Marf (123295455): mitofusin 2 [K06030; EC 3.6.5.-]
  123300872: outer membrane protein insertion porin family [K07277]
  Ras85D (123297571): GTPase KRas [K07827]
  Ras64B (123297521): Ras-related protein R-Ras2 [K07830]
  123294991: Ras-related protein M-Ras [K07831]
  Miro (123297015): mitochondrial Rho GTPase 1 [K07870; EC 3.6.5.-]
  Rab5 (123301012): Ras-related protein Rab-5B [K07888]
  Rab7 (123298603): Ras-related protein Rab-7A [K07897; EC 3.6.5.2]
  sima (123294113): hypoxia-inducible factor 1-alpha isoform X1 [K08268]
  Atg6 (123292400): beclin [K08334]
  123292389: ubiquitin B/C [K08770]
  PEK (123302329): eukaryotic translation initiation factor 2-alpha kinase [K08860; EC 2.7.11.1]
  foxo (123302118): forkhead box protein O [K09408]
  Mitf (123302353): transcription factor EC isoform X1 [K09455]
  123298578: peptidyl-prolyl cis-trans isomerase FKBP8 [K09574; EC 5.2.1.8]
  123298102: microtubule-associated protein 1 light chain [K10435]
  HUWE1 (123302709): E3 ubiquitin-protein ligase HUWE1 isoform X1 [K10592; EC 2.3.2.26]
  123298106: E3 ubiquitin-protein ligase AMFR-like [K10636; EC 2.3.2.36]
  123306224: E3 ubiquitin-protein ligase MARCHF5 [K10660; EC 2.3.2.27]
  Tom40 (123293310): mitochondrial import receptor subunit TOM40 [K11518]
  Usp30 (123298604): ubiquitin carboxyl-terminal hydrolase 30 homolog [K11851; EC 3.4.19.12]
  ari-1 (123294008): E3 ubiquitin-protein ligase ariadne-1 isoform X1 [K11968; EC 2.3.2.31]
  TER94 (123297427): transitional endoplasmic reticulum ATPase TER94 isoform X1 [K13525]
  BNIP3 (123302664): BCL2/adenovirus E1B 19 kDa protein-interacting protein 3 [K15464]
  Pgam5 (123301600): serine/threonine-protein phosphatase Pgam5, mitochondrial isoform X1 [K15637; EC 3.1.3.16]
  123295479: mitochondrial E3 ubiquitin protein ligase 1-like [K15688; EC 2.3.2.27]
  Opa1 (123290591): dynamin-like 120 kDa protein, mitochondrial isoform X1 [K17079; EC 3.6.5.5]
  Phb2 (123302373): prohibitin 2 [K17081]
  Tom70 (123297005): mitochondrial import receptor subunit TOM70 [K17768]
  Atg9 (123291096): autophagy-related protein 9 [K17907]
  Fis1 (123305389): mitochondrial fission 1 protein [K17969]
  123303123: FUN14 domain-containing protein 1 [K17986]
  Rabex-5 (123295593): Rab5 GDP/GTP exchange factor [K20131]
  Tbc1d15-17 (123295673): TBC1 domain family member 15 [K20168]
  Mon1 (123299166): vacuolar fusion protein MON1 [K20195]
  Ccz1 (123293252): vacuolar fusion protein CCZ1, animal type [K27045]
